# Glutathione metabolism - Spiroplasma eriocheiris
KEGG pathway seri00480
Organism: Spiroplasma eriocheiris (Prokaryotes > Bacteria > Mycoplasmatota > Spiroplasma)
Genes are placed on KEGG's reference pathway by orthology. The organism may not use every step.
Class: Metabolism > Metabolism of other amino acids

Reactions
* Cys-Gly => Glycine + L-Cysteine. Cys-Gly + H2O <=> L-Cysteine + Glycine (R00899, EC 3.4.11.1). Catalysed by leucyl aminopeptidase: pepA (SERIO_v1c08890), pepA (SERIO_v1c08930), pepA (SERIO_v1c01670).
* R-S-Cysteinylglycine => S-Substituted L-cysteine + Glycine. R-S-Cysteinylglycine + H2O <=> S-Substituted L-cysteine + Glycine (R04951, EC 3.4.11.1). Catalysed by leucyl aminopeptidase: pepA.
